AGORA2 Atopobium minutum 10063974: Arginine and proline metabolism
Organism: Atopobium minutum 10063974
9 reactions and 8 genes.

- agmatinium(2+) + H2O => N-Carbamoylputrescine + Ammonium in the cytosol. Agmantine deiminase (EC 3.5.3.12), encoded by g.32451.CDS.635.
- L-arginine + H2O => L-citrulline + Ammonium in the cytosol. Arginine deiminase (EC 3.5.3.6), encoded by g.32451.CDS.556 or g.32451.CDS.556.
- ATP + CO2 + Ammonium <=> ADP + Carbamoyl phosphate + 2 H+ in the cytosol. Carbamate kinase (EC 2.7.2.2), encoded by g.32451.CDS.898.
- N(2)-acetyl-L-ornithine + Carbamoyl phosphate => N-Acetyl-L-citrulline + phosphate in the cytosol. N-acetylornithine carbamoyltransferase (EC 2.1.3.9), encoded by 997872.3.peg.989.
- 2-Oxoglutarate + erythro-4-hydroxy-L-glutamate(1-) => 4-hydroxy-2-oxoglutarate(2-) + L-glutamate in the cytosol. L-Erythro-4-Hydroxyglutamate:2-Oxoglutarate Aminotransferase (EC 2.6.1.1), encoded by g.32451.CDS.266 or g.32451.CDS.29.
- gamma-glutamyl-gamma-butyraldehyde + H2O + NADP+ <=> gamma-glutamyl-gamma aminobutyric acid + 2 H+ + NADPH in the cytosol. gamma-glutamyl-gamma aminobutyric acid dehydrogenase (EC 1.2.1.-), encoded by g.32451.CDS.907.
- gamma-glutamyl-gamma-butyraldehyde + H2O + NAD+ <=> gamma-glutamyl-gamma aminobutyric acid + 2 H+ + NADH in the cytosol. Gamma-glutamyl-gamma aminobutyric acid dehydrogenase, NAD (EC 1.2.1.-), encoded by g.32451.CDS.907.
- 5-Methylthioadenosine + H2O => 5-Methylthio-D-ribose + Adenine in the cytosol. methylthioadenosine nucleosidase (EC 3.2.2.16), encoded by g.32451.CDS.1043 and g.32451.CDS.1043.
- 2 H2O + 2 H+ + N2-Succinyl-L-arginine => CO2 + 2 Ammonium + N2-Succinyl-L-ornithine in the cytosol. Succinylarginine dihydrolase (EC 2.6.1.69), encoded by g.32451.CDS.556.

Genes: 997872.3.peg.989, g.32451.CDS.635, g.32451.CDS.556, g.32451.CDS.898, g.32451.CDS.266, g.32451.CDS.29, g.32451.CDS.907, g.32451.CDS.1043